A KEGG organism pathway
Organism: Sanguibacter keddieii (Prokaryotes > Bacteria > Actinomycetota > Sanguibacter)
Derived from the reference map by orthology, which does not show that the pathway is active here.

[Genes]
Sked_11390: ribonuclease, Rne/Rng family [K08300; EC 3.1.26.12]
Sked_07850: enolase [K01689; EC 4.2.1.11]
Sked_23380: guanosine pentaphosphate synthetase I/polynucleotide phosphorylase [K00962; EC 2.7.7.8]
Sked_18210: DNA/RNA helicase, superfamily II [K05592; EC 5.6.2.7]
Sked_30110: ATP-dependent DNA helicase RecQ [K03654; EC 5.6.2.4]
Sked_22560: ATP-dependent DNA helicase RecQ [K03654; EC 5.6.2.4]
Sked_09900: transcription termination factor Rho [K03628]
Sked_23180: conserved hypothetical protein YmdA/YtgF [K18682; EC 3.1.-.-]
Sked_06070: predicted hydrolase of the metallo-beta-lactamase superfamily [K12574; EC 3.1.-.-]
Sked_04420: chaperone protein DnaK [K04043]
Sked_31590: chaperonin GroL [K04077; EC 5.6.1.7]
Sked_33500: polyphosphate kinase [K00937; EC 2.7.4.1]
Sked_14980: uncharacterized conserved protein [K22468; EC 2.7.4.34]
Sked_37890: tRNA adenylyltransferase [K00970; EC 2.7.7.19]

This pathway is RNA degradation - Sanguibacter keddieii.
KEGG pathway ske03018
Class: Genetic Information Processing > Folding, sorting and degradation
